Organism: Coffea canephora
Source: MapMan bin assignment (PLAZA 5.0)

Genes assigned to this bin (1):
- Cc02_g21180

MapMan bin: Cell cycle organisation > DNA replication > initiation > MCM8-9 auxiliary complex > component MCM9
Identifier: 13.2.2.2.2
Parent bin: Cell cycle organisation > DNA replication > initiation > MCM8-9 auxiliary complex
